MapMan bin: development > unspecified;signalling > in sugar and nutrient physiology;minor CHO metabolism > raffinose family;protein > postranslational modification
Species: Chlamydomonas reinhardtii
Database: MapMan bin assignment (MapMan 3, JGI v5.5)
Parent bin: development > unspecified;signalling > in sugar and nutrient physiology;minor CHO metabolism > raffinose family;protein

Genes assigned to this bin (1):
- CHLRE_10g446900v5 (uncharacterized protein)
